RNA polymerase - Corynebacterium kefirresidentii
KEGG pathway ckf03020
Organism: Corynebacterium kefirresidentii (Prokaryotes > Bacteria > Actinomycetota > Corynebacterium)
Derived from the reference map by orthology, which does not show that the pathway is active here.
Class: Genetic Information Processing > Transcription

[Genes]
I6I12_11040: DNA-directed RNA polymerase subunit beta [K03043; EC 2.7.7.6]
I6I12_11035: DNA-directed RNA polymerase subunit beta' [K03046; EC 2.7.7.6]
I6I12_10675: DNA-directed RNA polymerase subunit alpha [K03040; EC 2.7.7.6]
I6I12_06335: DNA-directed RNA polymerase subunit omega [K03060; EC 2.7.7.6]
